Pyridoxal 5'-phosphate salvage in Duganella flavida

Class: Cofactor metabolism. Proteins placed by automatic annotation (unreviewed entries).

Sub-pathway: pyridoxal 5'-phosphate from pyridoxine 5'-phosphate
Step 1 of 1: pyridoxal 5'-phosphate synthase (EC 1.4.3.5). Genes: pdxH (GTP46_23820, A0A6L8KIL5)
  pyridoxine 5'-phosphate + O2 = pyridoxal 5'-phosphate + H2O2 [RHEA:15149]
  pyridoxamine 5'-phosphate + O2 + H2O = pyridoxal 5'-phosphate + H2O2 + NH4(+) [RHEA:15817]
